Organism: Avicennia marina
Source: MapMan bin assignment (PLAZA 5.0)

Genes assigned to this bin (1):
- MSTRG.3975

MapMan bin: Vesicle trafficking > post-Golgi trafficking > clathrin coated vesicle (CCV) machinery > AP-5 cargo adaptor complex > medium subunit mu (AP5M)
Identifier: 22.3.1.6.3
Parent bin: Vesicle trafficking > post-Golgi trafficking > clathrin coated vesicle (CCV) machinery > AP-5 cargo adaptor complex
